L-leucine biosynthesis in Kushneria sinocarnis

Class: Amino-acid biosynthesis. Proteins placed by automatic annotation (unreviewed entries).

Sub-pathway: L-leucine from 3-methyl-2-oxobutanoate
Step 1 of 4: 2-isopropylmalate synthase (EC 2.3.3.13). Genes: leuA (C7446_2610, A0A420WUS0)
  3-methyl-2-oxobutanoate + acetyl-CoA + H2O = (2S)-2-isopropylmalate + CoA + H(+) [RHEA:21524]
Step 2 of 4: 3-isopropylmalate dehydratase (EC 4.2.1.33). Genes: leuC (C7446_2652, A0A420WUT9), leuD (C7446_2653, A0A420WUX3)
  (2R,3S)-3-isopropylmalate = (2S)-2-isopropylmalate [RHEA:32287]
Step 3 of 4: 3-isopropylmalate dehydrogenase (EC 1.1.1.85). Genes: leuB (C7446_2654, A0A420WUW0)
  (2R,3S)-3-isopropylmalate + NAD(+) = 4-methyl-2-oxopentanoate + CO2 + NADH [RHEA:32271]
Step 4 of 4: branched-chain-amino-acid transaminase (EC 2.6.1.42). Genes: C7446_2709 (A0A420WTS3)
  L-isoleucine + 2-oxoglutarate = (S)-3-methyl-2-oxopentanoate + L-glutamate [RHEA:24801]
  L-leucine + 2-oxoglutarate = 4-methyl-2-oxopentanoate + L-glutamate [RHEA:18321]
  L-valine + 2-oxoglutarate = 3-methyl-2-oxobutanoate + L-glutamate [RHEA:24813]
